Organism: Dissulfurispira thermophila. Proteins placed by automatic annotation (unreviewed entries).

Other members. Genes: JZK55_02510 (A0A7G1GZ96), JZK55_02550 (A0A7G1GZH3)

Pathway: Fe-Mo cofactor biosynthesis (cofactor biosynthesis) in Dissulfurispira thermophila.
